# Citrate cycle (TCA cycle) - Guptibacillus hwajinpoensis
KEGG pathway phj00020
Organism: Guptibacillus hwajinpoensis (Prokaryotes > Bacteria > Bacilli > Guptibacillus)
Derived from the reference map by orthology, which does not show that the pathway is active here.
Class: Metabolism > Carbohydrate metabolism

The citrate cycle (TCA cycle, Krebs cycle) is an important aerobic pathway for the final steps of the oxidation of carbohydrates and fatty acids. The cycle starts with acetyl-CoA, the activated form of acetate, derived from glycolysis and pyruvate oxidation for carbohydrates and from beta oxidation of fatty acids. The two-carbon acetyl group in acetyl-CoA is transferred to the four-carbon compound of oxaloacetate to form the six-carbon compound of citrate. In a series of reactions two carbons in citrate are oxidized to CO2 and the reaction pathway supplies NADH for use in the oxidative phosphorylation and other metabolic processes. The pathway also supplies important precursor metabolites including 2-oxoglutarate. At the end of the cycle the remaining four-carbon part is transformed back to oxaloacetate. According to the genome sequence data, many organisms seem to lack genes for the full cycle, but contain genes for specific segments.

[Citrate cycle, first carbon oxidation, oxaloacetate => 2-oxoglutarate (module M00010, complete in this genome)]
1) Oxaloacetate + Acetyl-CoA <=> Citrate. Citrate + CoA <=> Acetyl-CoA + H2O + Oxaloacetate (R00351, EC 2.3.3.1, 2.3.3.5). Catalysed by citrate synthase: LC071_15955; 2-methylcitrate synthase: citZ (LC071_05550).
2) Citrate <=> Isocitrate. Citrate <=> cis-Aconitate + H2O (R01325, EC 4.2.1.3). Catalysed by aconitate hydratase A / 2-methylisocitrate dehydratase: acnA (LC071_00075). Then: Isocitrate <=> cis-Aconitate + H2O (R01900, EC 4.2.1.3). Catalysed by aconitate hydratase A / 2-methylisocitrate dehydratase: acnA. Alternatively: Citrate <=> Isocitrate (R01324, EC 4.2.1.3). Catalysed by aconitate hydratase A / 2-methylisocitrate dehydratase: acnA.
3) Isocitrate => 2-Oxoglutarate. Isocitrate + NADP+ <=> Oxalosuccinate + NADPH + H+ (R01899, EC 1.1.1.42). Catalysed by isocitrate dehydrogenase: LC071_15575. Then: Oxalosuccinate <=> 2-Oxoglutarate + CO2 (R00268, EC 1.1.1.42). Catalysed by isocitrate dehydrogenase: LC071_15575. Alternatively: Isocitrate + NADP+ <=> 2-Oxoglutarate + CO2 + NADPH + H+ (R00267, EC 1.1.1.42). Catalysed by isocitrate dehydrogenase: LC071_15575.

[Pyruvate oxidation, pyruvate => acetyl-CoA (module M00307, complete in this genome)]
1) Pyruvate + Thiamin diphosphate => 2-(alpha-Hydroxyethyl)thiamine diphosphate. Pyruvate + Thiamin diphosphate <=> 2-(alpha-Hydroxyethyl)thiamine diphosphate + CO2 (R00014, EC 1.2.4.1). Catalysed by pyruvate dehydrogenase E1 component subunit alpha: pdhA (LC071_15230), pdhA (LC071_21135); pyruvate dehydrogenase E1 component subunit beta: LC071_15235, LC071_21140.
2) 2-(alpha-Hydroxyethyl)thiamine diphosphate + Enzyme N6-(lipoyl)lysine <=> [Dihydrolipoyllysine-residue acetyltransferase] S-acetyldihydrolipoyllysine + Thiamin diphosphate (R03270, EC 1.2.4.1). Catalysed by pyruvate dehydrogenase E1 component subunit alpha: pdhA; pyruvate dehydrogenase E1 component subunit beta: LC071_15235, LC071_21140.
3) [Dihydrolipoyllysine-residue acetyltransferase] S-acetyldihydrolipoyllysine <=> Acetyl-CoA + Enzyme N6-(dihydrolipoyl)lysine. Acetyl-CoA + Enzyme N6-(dihydrolipoyl)lysine <=> CoA + [Dihydrolipoyllysine-residue acetyltransferase] S-acetyldihydrolipoyllysine (R02569, EC 2.3.1.12). Catalysed by pyruvate dehydrogenase E2 component (dihydrolipoyllysine-residue acetyltransferase): LC071_15240, LC071_21145.
  Alternative to steps 1-3: Pyruvate => Acetyl-CoA. Pyruvate + CoA + NAD+ <=> Acetyl-CoA + CO2 + NADH + H+ (R00209, EC 1.2.1.104). Catalysed by pyruvate dehydrogenase E1 component subunit alpha: pdhA; pyruvate dehydrogenase E1 component subunit beta: LC071_15235, LC071_21140; dihydrolipoyl dehydrogenase: lpdA (LC071_03515), LC071_15245, lpdA (LC071_21150); pyruvate dehydrogenase E2 component (dihydrolipoyllysine-residue acetyltransferase): LC071_15240, LC071_21145.
4) Enzyme N6-(dihydrolipoyl)lysine <=> Enzyme N6-(lipoyl)lysine. Enzyme N6-(dihydrolipoyl)lysine + NAD+ <=> Enzyme N6-(lipoyl)lysine + NADH + H+ (R07618, EC 1.8.1.4). Catalysed by dihydrolipoyl dehydrogenase: lpdA, LC071_15245.

[Citrate cycle (TCA cycle, Krebs cycle) (module M00009, partly present)]
1) Acetyl-CoA + Oxaloacetate <=> Citrate. Reaction R00351 (LC071_15955, citZ), as in step 1 of module M00010.
2) Citrate <=> Isocitrate. Reaction R01325 (acnA), as in step 2 of module M00010. Then: Reaction R01900 (acnA), as in step 2 of module M00010. Alternatively: Reaction R01324 (acnA), as in step 2 of module M00010.
3) Isocitrate => 2-Oxoglutarate. Reaction R01899 (LC071_15575), as in step 3 of module M00010. Then: Reaction R00268 (LC071_15575), as in step 3 of module M00010. Alternatively: Reaction R00267 (LC071_15575), as in step 3 of module M00010.
4) 2-Oxoglutarate + Enzyme N6-(lipoyl)lysine => [Dihydrolipoyllysine-residue succinyltransferase] S-succinyldihydrolipoyllysine. Reaction R00621 then R03316 or R01700. No gene is listed for this step.
5) [Dihydrolipoyllysine-residue succinyltransferase] S-succinyldihydrolipoyllysine <=> Succinyl-CoA + Enzyme N6-(dihydrolipoyl)lysine. Succinyl-CoA + Enzyme N6-(dihydrolipoyl)lysine <=> CoA + [Dihydrolipoyllysine-residue succinyltransferase] S-succinyldihydrolipoyllysine (R02570, EC 2.3.1.61). Catalysed by 2-oxoglutarate dehydrogenase E2 component (dihydrolipoamide succinyltransferase): odhB (LC071_00925).
6) Enzyme N6-(dihydrolipoyl)lysine <=> Enzyme N6-(lipoyl)lysine. Reaction R07618 (lpdA, LC071_15245), as in step 4 of module M00307.
7) Succinyl-CoA <=> Succinate. ATP + Succinate + CoA <=> ADP + Orthophosphate + Succinyl-CoA (R00405, EC 6.2.1.5). Catalysed by succinyl-CoA synthetase alpha subunit: sucD (LC071_21940); succinyl-CoA synthetase beta subunit: sucC (LC071_21935).
8) Succinate <=> Fumarate. Quinone + Succinate <=> Hydroquinone + Fumarate (R02164, EC 1.3.5.1). Catalysed by succinate dehydrogenase flavoprotein subunit: sdhA (LC071_05260); succinate dehydrogenase iron-sulfur subunit: sdhB (LC071_05255); succinate dehydrogenase cytochrome b subunit: LC071_05265.
9) Fumarate <=> (S)-Malate. (S)-Malate <=> Fumarate + H2O (R01082, EC 4.2.1.2). Catalysed by fumarate hydratase, class II: fumC (LC071_11070).
10) (S)-Malate => Oxaloacetate. (S)-Malate + NAD+ <=> Oxaloacetate + NADH + H+ (R00342, EC 1.1.1.37). Catalysed by malate dehydrogenase: mdh (LC071_05540). Alternatively: (S)-Malate + Quinone <=> Oxaloacetate + Hydroquinone (R00361, EC 1.1.5.4). Catalysed by malate dehydrogenase (quinone): mqo (LC071_11630).

[Further reactions]
  Oxaloacetate => Phosphoenolpyruvate. ATP + Oxaloacetate <=> ADP + Phosphoenolpyruvate + CO2 (R00341, EC 4.1.1.49). Catalysed by phosphoenolpyruvate carboxykinase (ATP): pckA (LC071_06145).
  Pyruvate => Oxaloacetate. ATP + Pyruvate + HCO3- <=> ADP + Orthophosphate + Oxaloacetate (R00344, EC 6.4.1.1). Catalysed by pyruvate carboxylase: pyc (LC071_21285).

[Compounds on the reference map, across all species]
Pyruvate; Acetyl-CoA; 2-Oxoglutarate; Oxaloacetate; Succinate; Thiamin diphosphate; Phosphoenolpyruvate; Succinyl-CoA; Fumarate; (S)-Malate; Citrate; Isocitrate; cis-Aconitate; 2-(alpha-Hydroxyethyl)thiamine diphosphate; Oxalosuccinate; 3-Carboxy-1-hydroxypropyl-ThPP; Enzyme N6-(lipoyl)lysine; Enzyme N6-(dihydrolipoyl)lysine; [Dihydrolipoyllysine-residue succinyltransferase] S-succinyldihydrolipoyllysine; [Dihydrolipoyllysine-residue acetyltransferase] S-acetyldihydrolipoyllysine

[Modules complete in this genome]
  Citrate cycle, first carbon oxidation, oxaloacetate => 2-oxoglutarate (M00010)
  Gluconeogenesis, oxaloacetate => fructose-6P (M00003)
  Pyruvate oxidation, pyruvate => acetyl-CoA (M00307)

[Related pathways]
  Glycolysis / Gluconeogenesis; Ascorbate and aldarate metabolism; Fatty acid biosynthesis; Fatty acid degradation; Oxidative phosphorylation; Arginine biosynthesis; Alanine, aspartate and glutamate metabolism; Valine, leucine and isoleucine degradation; Tyrosine metabolism; D-Amino acid metabolism; Glyoxylate and dicarboxylate metabolism
